Organism: Rhodococcus erythropolis PR4. Proteins placed by automatic annotation (unreviewed entries).

Member: coproporphyrin ferrochelatase (EC 4.99.1.9). Genes: hemH (RER_30760, C0ZZJ9)
  Fe-coproporphyrin III + 2 H(+) = coproporphyrin III + Fe(2+) [RHEA:49572]

Pathway: protoheme biosynthesis (porphyrin-containing compound metabolism) in Rhodococcus erythropolis PR4.
